A KEGG organism pathway
Organism: Photobacterium sp. CCB-ST2H9 (Prokaryotes > Bacteria > other Gammaproteobacteria > Photobacterium)
Projected from a reference pathway through KEGG orthologs, so not all of it need apply to this organism.
Only part of this genome's gene assignments is listed here.

Reactions
- L-Glutamate => L-Glutamyl 5-phosphate. ATP + L-Glutamate <=> ADP + L-Glutamyl 5-phosphate (R00239, EC 2.7.2.11). Catalysed by glutamate 5-kinase: proB (L4174_004065).

The pathway described above: Carbapenem biosynthesis - Photobacterium sp. CCB-ST2H9
KEGG pathway phot00332
Class: Metabolism > Biosynthesis of other secondary metabolites
